A KEGG organism pathway
Organism: Caballeronia insecticola (Prokaryotes > Bacteria > Betaproteobacteria > Caballeronia)
The steps and any description are KEGG's general ones. This genome's genes are matched to them by orthology.

## Reaction sequence 1
(1) Betaine => N,N-Dimethylglycine. Betaine + NADH + H+ + Oxygen <=> N,N-Dimethylglycine + NAD+ + Formaldehyde + H2O (R13016, EC 1.14.13.251). Catalysed by glycine betaine monooxygenase A: BRPE64_BCDS13750; glycine betaine monooxygenase B: BRPE64_BCDS13740.
(2) N,N-Dimethylglycine => Sarcosine. N,N-Dimethylglycine + 2 Oxidized ferredoxin + H2O <=> Sarcosine + Formaldehyde + 2 Reduced ferredoxin + 2 H+ (R13028, EC 1.5.7.3). Catalysed by N,N-dimethylglycine/sarcosine dehydrogenase: BRPE64_BCDS13790; N,N-dimethylglycine/sarcosine dehydrogenase ferredoxin subunit: BRPE64_BCDS13780; N,N-dimethylglycine/sarcosine catabolism electron transfer flavoprotein subunit alpha: BRPE64_BCDS13770; N,N-dimethylglycine/sarcosine catabolism electron transfer flavoprotein subunit beta: BRPE64_BCDS13760.
(3) Sarcosine => Glycine. Sarcosine + H2O + Oxygen <=> Glycine + Formaldehyde + Hydrogen peroxide (R00610, EC 1.5.3.1). Catalysed by sarcosine oxidase: BRPE64_CCDS02260, BRPE64_CCDS06170; sarcosine oxidase, subunit alpha: BRPE64_BCDS13940; sarcosine oxidase, subunit beta: BRPE64_BCDS13960; sarcosine oxidase, subunit delta: BRPE64_BCDS13950; sarcosine oxidase, subunit gamma: BRPE64_BCDS13930. Alternatively: Sarcosine + Tetrahydrofolate + Oxygen <=> Glycine + 5,10-Methylenetetrahydrofolate + Hydrogen peroxide (R12967, EC 1.5.3.24). Catalysed by sarcosine oxidase, subunit alpha: BRPE64_BCDS13940; sarcosine oxidase, subunit beta: BRPE64_BCDS13960; sarcosine oxidase, subunit delta: BRPE64_BCDS13950; sarcosine oxidase, subunit gamma: BRPE64_BCDS13930. Alternatively: Sarcosine + 2 Oxidized ferredoxin + H2O <=> Glycine + Formaldehyde + 2 Reduced ferredoxin + 2 H+ (R13029, EC 1.5.7.3). Catalysed by N,N-dimethylglycine/sarcosine dehydrogenase: BRPE64_BCDS13790; N,N-dimethylglycine/sarcosine dehydrogenase ferredoxin subunit: BRPE64_BCDS13780; N,N-dimethylglycine/sarcosine catabolism electron transfer flavoprotein subunit alpha: BRPE64_BCDS13770; N,N-dimethylglycine/sarcosine catabolism electron transfer flavoprotein subunit beta: BRPE64_BCDS13760.
(4) Glycine <=> L-Serine. 5,10-Methylenetetrahydrofolate + Glycine + H2O <=> Tetrahydrofolate + L-Serine (R00945, EC 2.1.2.1). Catalysed by glycine hydroxymethyltransferase: BRPE64_ACDS22900, BRPE64_BCDS13820.
(5) L-Serine => Pyruvate. L-Serine <=> Pyruvate + Ammonia (R00220, EC 4.3.1.17, 4.3.1.19). Catalysed by L-serine dehydratase: BRPE64_ACDS27310, sdaB (BRPE64_BCDS13970); threonine dehydratase: ilvA (BRPE64_ACDS02890), tdcB (BRPE64_ACDS13410), BRPE64_BCDS09570.

## Reaction sequence 2
(1) L-Aspartate => 4-Phospho-L-aspartate. ATP + L-Aspartate <=> ADP + 4-Phospho-L-aspartate (R00480, EC 2.7.2.4). Catalysed by aspartate kinase: BRPE64_ACDS17810.
(2) 4-Phospho-L-aspartate => L-Aspartate 4-semialdehyde. L-Aspartate 4-semialdehyde + Orthophosphate + NADP+ <=> 4-Phospho-L-aspartate + NADPH + H+ (R02291, EC 1.2.1.11). Catalysed by aspartate-semialdehyde dehydrogenase: asd (BRPE64_BCDS12850).
(3) L-Aspartate 4-semialdehyde <=> L-Homoserine. L-Homoserine + NAD+ <=> L-Aspartate 4-semialdehyde + NADH + H+ (R01773, EC 1.1.1.3). Catalysed by homoserine dehydrogenase: BRPE64_ACDS13280. Alternatively: L-Homoserine + NADP+ <=> L-Aspartate 4-semialdehyde + NADPH + H+ (R01775, EC 1.1.1.3). Catalysed by homoserine dehydrogenase: BRPE64_ACDS13280.
(4) L-Homoserine => O-Phospho-L-homoserine. ATP + L-Homoserine <=> ADP + O-Phospho-L-homoserine (R01771, EC 2.7.1.39). Catalysed by homoserine kinase type II: BRPE64_BCDS12260.
(5) O-Phospho-L-homoserine => L-Threonine. O-Phospho-L-homoserine + H2O <=> L-Threonine + Orthophosphate (R01466, EC 4.2.3.1). Catalysed by threonine synthase: thrC (BRPE64_ACDS13290).

## Reaction sequence 3
(1) Ectoine => N(alpha)-Acetyl-L-2,4-diaminobutyrate. Ectoine + H2O <=> N(alpha)-Acetyl-L-2,4-diaminobutyrate (R09800, EC 3.5.4.44). Catalysed by ectoine hydrolase: BRPE64_BCDS09550.
(2) N(alpha)-Acetyl-L-2,4-diaminobutyrate => L-2,4-Diaminobutanoate. N(alpha)-Acetyl-L-2,4-diaminobutyrate + H2O <=> L-2,4-Diaminobutanoate + Acetate (R09801, EC 3.5.1.125). Catalysed by N2-acetyl-L-2,4-diaminobutanoate deacetylase: BRPE64_BCDS09540.
(3) L-2,4-Diaminobutanoate => L-Aspartate 4-semialdehyde. L-Glutamate + L-Aspartate 4-semialdehyde <=> 2-Oxoglutarate + L-2,4-Diaminobutanoate (R06977, EC 2.6.1.76). Catalysed by L-2,4-diaminobutyrate transaminase: BRPE64_BCDS09510.
(4) L-Aspartate 4-semialdehyde => L-Aspartate. L-Aspartate 4-semialdehyde + NAD+ + H2O <=> L-Aspartate + NADH + H+ (R09805, EC 1.2.1.-). Catalysed by aspartate-semialdehyde dehydrogenase: BRPE64_BCDS09520.

## Reaction sequence 4
(1) 3-Phospho-D-glycerate <=> 3-Phosphonooxypyruvate. 3-Phospho-D-glycerate + NAD+ <=> 3-Phosphonooxypyruvate + NADH + H+ (R01513, EC 1.1.1.95). Catalysed by D-3-phosphoglycerate dehydrogenase / 2-oxoglutarate reductase: BRPE64_ACDS00170, BRPE64_DCDS00440, serA (BRPE64_ECDS02600).
(2) 3-Phosphonooxypyruvate <=> O-Phospho-L-serine. O-Phospho-L-serine + 2-Oxoglutarate <=> 3-Phosphonooxypyruvate + L-Glutamate (R04173, EC 2.6.1.52). Catalysed by phosphoserine aminotransferase: serC (BRPE64_ACDS20710).
(3) O-Phospho-L-serine => L-Serine. O-Phospho-L-serine + H2O <=> L-Serine + Orthophosphate (R00582, EC 3.1.3.3). Catalysed by phosphoserine phosphatase: serB (BRPE64_ACDS15580).

## Reaction sequence 5
(1) Choline => Betaine aldehyde. Choline + Acceptor <=> Betaine aldehyde + Reduced acceptor (R01025, EC 1.1.99.1). Catalysed by choline dehydrogenase: betA (BRPE64_BCDS13890).
(2) Betaine aldehyde => Betaine. Betaine aldehyde + NAD+ + H2O <=> Betaine + NADH + 2 H+ (R02565, EC 1.2.1.8). Catalysed by betaine-aldehyde dehydrogenase: betB (BRPE64_BCDS13880), BRPE64_CCDS05650, BRPE64_ECDS01130. Alternatively: Betaine aldehyde + NADP+ + H2O <=> Betaine + NADPH + 2 H+ (R02566, EC 1.2.1.8). Catalysed by betaine-aldehyde dehydrogenase: betB, BRPE64_CCDS05650, BRPE64_ECDS01130.

## Reaction sequence 6
(1) Glycine + Lipoylprotein <=> [Protein]-S8-aminomethyldihydrolipoyllysine + CO2 (R03425, EC 1.4.4.2). Catalysed by glycine cleavage system P protein (glycine dehydrogenase): gcvP (BRPE64_ACDS27340).
(2) [Protein]-S8-aminomethyldihydrolipoyllysine + Tetrahydrofolate <=> Dihydrolipoylprotein + 5,10-Methylenetetrahydrofolate + Ammonia (R04125, EC 2.1.2.10). Catalysed by glycine cleavage system T protein (aminomethyltransferase): gcvT (BRPE64_ACDS27360).
(3) Dihydrolipoylprotein => Lipoylprotein. Dihydrolipoylprotein + NAD+ <=> Lipoylprotein + NADH + H+ (R03815, EC 1.8.1.4). Catalysed by dihydrolipoyl dehydrogenase: BRPE64_ACDS10230, BRPE64_ACDS16640, BRPE64_BCDS01880, BRPE64_BCDS06060, BRPE64_DCDS12120, BRPE64_ECDS00190.
(4) From the substrate of step 2: Glycine + Tetrahydrofolate => Ammonia + 5,10-Methylenetetrahydrofolate. Glycine + Tetrahydrofolate + NAD+ <=> 5,10-Methylenetetrahydrofolate + Ammonia + CO2 + NADH + H+ (R01221, EC 1.4.1.27). Catalysed by glycine cleavage system P protein (glycine dehydrogenase): gcvP; dihydrolipoyl dehydrogenase: BRPE64_ACDS10230, BRPE64_ACDS16640, BRPE64_BCDS01880, BRPE64_BCDS06060, BRPE64_DCDS12120, BRPE64_ECDS00190; glycine cleavage system T protein (aminomethyltransferase): gcvT; glycine cleavage system H protein: gcvH (BRPE64_ACDS27350).

## Further reactions
5-Hydroxyectoine <=> (2S,3S)-2-Acetamido-3-hydroxy-4-aminobutyrate. 5-Hydroxyectoine + H2O <=> (2S,3S)-2-Acetamido-3-hydroxy-4-aminobutyrate (R13638, EC 3.5.4.44). Catalysed by ectoine hydrolase: BRPE64_BCDS09550.
(2S,3S)-2-Acetamido-3-hydroxy-4-aminobutyrate => 4-Amino-L-allothreonine. (2S,3S)-2-Acetamido-3-hydroxy-4-aminobutyrate + H2O <=> 4-Amino-L-allothreonine + Acetate (R13639, EC 3.5.1.125). Catalysed by N2-acetyl-L-2,4-diaminobutanoate deacetylase: BRPE64_BCDS09540.
L-Threonine <=> Glycine. L-Threonine <=> Glycine + Acetaldehyde (R00751, EC 4.1.2.48). Catalysed by threonine aldolase: BRPE64_ACDS12360, BRPE64_ACDS18950.
Glycine <=> L-2-Amino-3-oxobutanoic acid. Acetyl-CoA + Glycine <=> CoA + L-2-Amino-3-oxobutanoic acid (R00371, EC 2.3.1.29). Catalysed by glycine C-acetyltransferase: kbl (BRPE64_BCDS00100).
Glycine <=> Glyoxylate. Glycine + 2-Oxoglutarate <=> Glyoxylate + L-Glutamate (R00372, EC 2.6.1.44). Catalysed by alanine-glyoxylate transaminase / serine-glyoxylate transaminase / serine-pyruvate transaminase: BRPE64_DCDS04010.
Glycine <=> L-Allothreonine. L-Allothreonine <=> Glycine + Acetaldehyde (R06171, EC 4.1.2.48). Catalysed by threonine aldolase: BRPE64_ACDS12360, BRPE64_ACDS18950.
L-Allothreonine => L-2-Amino-3-oxobutanoic acid. L-Allothreonine + NADP+ <=> L-2-Amino-3-oxobutanoic acid + NADPH + H+ (R10851, EC 1.1.1.381). Catalysed by 3-hydroxy acid dehydrogenase / malonic semialdehyde reductase: BRPE64_ACDS22910.
L-Threonine => 2-Oxobutanoate. L-Threonine <=> 2-Oxobutanoate + Ammonia (R00996, EC 4.3.1.19). Catalysed by threonine dehydratase: ilvA, tdcB, BRPE64_BCDS09570.
L-Threonine => L-2-Amino-3-oxobutanoic acid. L-Threonine + NAD+ <=> L-2-Amino-3-oxobutanoic acid + NADH + H+ (R01465, EC 1.1.1.103). Catalysed by threonine 3-dehydrogenase: tdh (BRPE64_BCDS00110).
L-Serine <=> Hydroxypyruvate. L-Serine + Pyruvate <=> Hydroxypyruvate + L-Alanine (R00585, EC 2.6.1.51). Catalysed by alanine-glyoxylate transaminase / serine-glyoxylate transaminase / serine-pyruvate transaminase: BRPE64_DCDS04010.
L-Serine <=> Glycine. L-Serine + Glyoxylate <=> Hydroxypyruvate + Glycine (R00588, EC 2.6.1.45). Catalysed by alanine-glyoxylate transaminase / serine-glyoxylate transaminase / serine-pyruvate transaminase: BRPE64_DCDS04010.
L-Serine => Phosphatidylserine. CDP-diacylglycerol + L-Serine <=> CMP + Phosphatidylserine (R01800, EC 2.7.8.8). Catalysed by CDP-diacylglycerol---serine O-phosphatidyltransferase: BRPE64_ACDS18330, BRPE64_DCDS01330.
L-Serine => L-Tryptophan. L-Serine + Indoleglycerol phosphate <=> L-Tryptophan + D-Glyceraldehyde 3-phosphate + H2O (R02722, EC 4.2.1.20). Catalysed by tryptophan synthase alpha chain: trpA (BRPE64_BCDS12790); tryptophan synthase beta chain: trpB (BRPE64_BCDS12810).
D-Glycerate <=> Hydroxypyruvate. D-Glycerate + NAD+ <=> Hydroxypyruvate + NADH + H+ (R01388, EC 1.1.1.29, 1.1.1.81). Catalysed by glycerate dehydrogenase: BRPE64_CCDS04510; glyoxylate/hydroxypyruvate/2-ketogluconate reductase: BRPE64_ACDS15250, BRPE64_ACDS19980; glyoxylate/hydroxypyruvate reductase: BRPE64_ACDS00870, BRPE64_CCDS06270.
D-Glycerate <=> Hydroxypyruvate. D-Glycerate + NADP+ <=> Hydroxypyruvate + NADPH + H+ (R01392, EC 1.1.1.79, 1.1.1.81). Catalysed by glyoxylate/hydroxypyruvate/2-ketogluconate reductase: BRPE64_ACDS15250, BRPE64_ACDS19980; glyoxylate/hydroxypyruvate reductase: BRPE64_ACDS00870, BRPE64_CCDS06270.
D-Glycerate => 2-Phospho-D-glycerate. D-Glycerate + ATP <=> 2-Phospho-D-glycerate + ADP (R08572, EC 2.7.1.165). Catalysed by glycerate 2-kinase: BRPE64_ACDS13580.
2-Phospho-D-glycerate <=> 3-Phospho-D-glycerate (R01518, EC 5.4.2.11). Catalysed by 2,3-bisphosphoglycerate-dependent phosphoglycerate mutase: gpmA (BRPE64_ACDS01960).

This pathway is Glycine, serine and threonine metabolism - Caballeronia insecticola.
KEGG pathway buo00260
Class: Metabolism > Amino acid metabolism

## Modules complete in this genome
Serine biosynthesis, glycerate-3P => serine (M00020)
Threonine biosynthesis, aspartate => homoserine => threonine (M00018)
Betaine biosynthesis, choline => betaine (M00555)
Glycine cleavage system (M00621)
Betaine degradation, bacteria, betaine => pyruvate (M00975)
Ectoine degradation, ectoine => aspartate (M00919)
